Osmoregulated periplasmic glucan (OPG) biosynthesis in Paracoccus contaminans

Class: Glycan metabolism. Proteins placed by automatic annotation (unreviewed entries).

Other members. Genes: B0A89_05040 (A0A1W6CW88)
